Organism: Cyclospora cayetanensis. Proteins placed by automatic annotation (unreviewed entries).

Other members. Genes: cyc_03497 (A0A1D3CXQ6), cyc_01569 (A0A1D3D330), cyc_04611 (A0A1D3D4C8), cyc_01447 (A0A1D3D5V1), cyc_08080 (A0A1D3D6G0), cyc_04323 (A0A1D3D765), cyc_05498 (A0A1D3D7S8), LOC34621118 (A0A6P5WDN3), LOC34623229 (A0A6P6RQM3), LOC34618558 (A0A6P6RSH7), LOC34620502 (A0A6P6RVS9), LOC34620869 (A0A6P6RXG6), LOC34623897 (A0A6P6RZG4), LOC34620834 (A0A6P6S159), LOC34620019 (A0A6P6S1L9), LOC34621845 (A0A6P6S1Y9)

Pathway: protein ubiquitination (protein modification) in Cyclospora cayetanensis.
